AGORA2 Bacteroides acidifaciens 1e8A, a genome-scale metabolic model of Bacteroides acidifaciens 1e8A: subsystems with one or two reactions

1. 4-Nitrophenyl phosphate phosphohydrolase, EC 3.1.3.1, 3.1.3.2, 3.1.3.41
   4-nitrophenyl phosphate(2-) + H2O => H+ + phosphate + 4-Hydroxynitrobenzene, p-Nitrophenol  (cytosol)
   Genes: VK10_RS15325 or VK10_RS09880
Subsystem: Aminobenzoate degradation

1. Alanyl Aminopeptidase (Cys-Gly), EC 3.4.11.1, 3.4.11.2, 3.4.11.23, 3.4.13.-, 3.4.13.18
   L-cysteinylglycine + H2O => L-cysteine + Glycine  (cytosol)
   Genes: (VK10_RS09765 or VK10_RS13975) or (VK10_RS06520 or VK10_RS04645)
2. glutathione disulfide reductase, EC 1.8.1.7
   2 Reduced glutathione + NADP+ <=> Oxidized glutathione + H+ + NADPH  (cytosol)
Subsystem: Glutathione metabolism

1. Aspartate 1-Decarboxylase, EC 4.1.1.11, 4.1.1.15
   L-aspartate + H+ => beta-alanine + CO2  (cytosol)
   Genes: VK10_RS11760
Subsystem: Beta-alanine metabolism

1. 4-carboxymuconolactone decarboxylase, EC 4.1.1.44
   2-Carboxy-2,5-dihydro-5-oxofuran-2-acetate + H+ => 5-Oxo-4,5-dihydrofuran-2-acetate + CO2  (cytosol)
   Genes: VK10_RS14220
Subsystem: Benzoate degradation

1. Glucose-1-Phosphate Thymidylyltransferase, EC 2.7.7.24
   dTTP + D-Glucose 1-phosphate + H+ => dTDP-glucose(2-) + Diphosphate  (cytosol)
   Genes: VK10_RS11090 or VK10_RS06290
2. DTDPglucose 4, 6-Dehydratase, EC 4.2.1.46
   dTDP-glucose(2-) => dTDP-4-dehydro-6-deoxy-alpha-D-glucose(2-) + H2O  (cytosol)
   Genes: VK10_RS06285 or VK10_RS22375
Subsystem: Nucleotide sugar metabolism

1. Glutamyl-tRNA synthetase, EC 6.1.1.17
   ATP + L-glutamate + tRNA (Glu) => AMP + L-Glutamyl-tRNA(Glu) + Diphosphate  (cytosol)
   Genes: VK10_RS09625
Subsystem: tRNA Charging

1. GTP Cyclohydrolase I, EC 3.5.4.16
   GTP + H2O => 7,8-dihydroneopterin 3-triphosphate(4-) + Formate + H+  (cytosol)
   Genes: VK10_RS03435
Subsystem: Tetrahydrobiopterin metabolism

1. Carboxylic Acid Dissociation, EC 4.2.1.1
   CO2 + H2O <=> H+ + Bicarbonate  (cytosol)
   Genes: VK10_RS17835
Subsystem: Miscellaneous

1. H+/K+ Gastric/Non-Gastric P-ATPase And ABC ATPase, periplasmatic, EC 3.6.3.10, 3.6.3.12
   ATP [cytosol] + H2O [cytosol] + potassium [periplasm] => ADP [cytosol] + H+ [periplasm] + potassium [cytosol] + phosphate [cytosol]
Subsystem: Drug metabolism

1. lacaldehyde reductase (S-propane-1,2-diol forming), EC 1.1.1.77
   H+ + (S)-lactaldehyde + NADH <=> (S)-propane-1,2-diol + NAD+  (cytosol)
   Genes: VK10_RS12900
2. Phosphoglycolate Phosphatase, EC 3.1.3.18
   2-phosphonatoglycolate(3-) + H2O => glycolate + phosphate  (cytosol)
   Genes: VK10_RS21870 or VK10_RS25050
Subsystem: Glyoxylate and dicarboxylate metabolism

1. Inorganic Diphosphatase, EC 3.6.1.1
   H2O + Diphosphate => H+ + 2 phosphate  (cytosol)
2. Inorganic Triphosphatase, EC 3.6.1.25
   H2O + triphosphate(5-) => H+ + phosphate + Diphosphate  (cytosol)
Subsystem: Oxidative phosphorylation

1. NADPH protein-disulfide oxidoreductase
   NADP+ + Protein dithiol <=> H+ + NADPH + Protein disulfide  (cytosol)
   Genes: VK10_RS01280
2. Peptide-methionine thioredoxin-disulfide S-oxidoreductase
   H2O + Peptide-L-methionine + Oxidized thioredoxin <=> Peptide-L-methionine (R)-S-oxide + Reduced thioredoxin  (cytosol)
   Genes: VK10_RS18710
Subsystem: Others

1. RE1944, EC 2.3.1.65
   ATP + Lipoate <=> lipoyl-AMP(1-) + Diphosphate  (cytosol)
   Genes: VK10_RS08400
Subsystem: Lipoate metabolism

1. Sulfate adenyltransferase, EC 2.7.7.4
   ATP + GTP + H2O + sulfate => 5-adenylyl sulfate(2-) + GDP + phosphate + Diphosphate  (cytosol)
   Genes: VK10_RS01925 and VK10_RS01920
2. Thioredoxin reductase (EC 1.8.1.9)
   H+ + NADPH + Oxidized thioredoxin <=> NADP+ + Reduced thioredoxin  (cytosol)
   Genes: VK10_RS12660
Subsystem: Sulfur metabolism

1. Superoxide Dismutase, EC 1.15.1.1
   2 H+ + 2 superoxide => Hydrogen peroxide + O2  (cytosol)
   Genes: VK10_RS16795
2. hydrogen peroxide reductase (thioredoxin), EC 1.11.1.7
   Hydrogen peroxide + Reduced thioredoxin => 2 H2O + Oxidized thioredoxin  (cytosol)
   Genes: VK10_RS14570 or VK10_RS01015 or VK10_RS19420
Subsystem: ROS detoxification

1. Tyrosine Transaminase, EC 2.6.1.1, 2.6.1.5, 2.6.1.57, 2.6.1.9
   2-Oxoglutarate + L-tyrosine <=> 3-(4-hydroxyphenyl)pyruvate + L-glutamate  (cytosol)
   Genes: (VK10_RS15060 or VK10_RS11190 or VK10_RS04505) or VK10_RS15060 or (VK10_RS19040 and unknown gene)
Subsystem: Tyrosine metabolism